# Non-homologous end-joining - Drosophila hydei
KEGG pathway dhe03450
Organism: Drosophila hydei (Eukaryotes > Animals > Insects > Diptera)
The steps and any description are KEGG's general ones. This genome's genes are matched to them by orthology.
Class: Genetic Information Processing > Replication and repair

Genes
Irbp (111603407): ATP-dependent DNA helicase 2 subunit 1 [K10884]
Ku80 (111600302): X-ray repair cross-complementing protein 5 [K10885]
DNAlig4 (111603134): DNA ligase 4 [K10777; EC 6.5.1.1]
rad50 (111605272): DNA repair protein RAD50 [K10866; EC 3.6.-.-]
111592587: double-strand break repair protein MRE11 [K10865]
115482917: double-strand break repair protein MRE11-like [K10865]
Fen1 (111601246): flap endonuclease 1 [K04799; EC 3.1.-.-]
